L-serine biosynthesis in Malassezia pachydermatis

Class: Amino-acid biosynthesis. Proteins placed by automatic annotation (unreviewed entries).

Sub-pathway: L-serine from 3-phospho-D-glycerate
Step 2 of 3: phosphoserine transaminase (EC 2.6.1.52). Genes: Malapachy_0138 (A0A0M8MKL6)
  O-phospho-L-serine + 2-oxoglutarate = 3-phosphooxypyruvate + L-glutamate [RHEA:14329]
  4-(phosphooxy)-L-threonine + 2-oxoglutarate = (R)-3-hydroxy-2-oxo-4-phosphooxybutanoate + L-glutamate [RHEA:16573]
